# Oxidative phosphorylation - Photobacterium atrarenae
KEGG pathway pate00190
Organism: Photobacterium atrarenae (Prokaryotes > Bacteria > other Gammaproteobacteria > Photobacterium)
Genes are placed on KEGG's reference pathway by orthology. The organism may not use every step.
Only part of this genome's gene assignments is listed here.
Class: Metabolism > Energy metabolism

Reactions:
* Succinate + Quinone => Fumarate + Hydroquinone. Quinone + Succinate <=> Hydroquinone + Fumarate (R02164, EC 1.3.5.1). Catalysed by succinate dehydrogenase flavoprotein subunit: sdhA (NNL38_04460); succinate dehydrogenase iron-sulfur subunit: NNL38_04465; succinate dehydrogenase cytochrome b subunit: sdhC (NNL38_04450); succinate dehydrogenase membrane anchor subunit: sdhD (NNL38_04455); succinate dehydrogenase flavoprotein subunit: frdA (NNL38_14840); succinate dehydrogenase iron-sulfur subunit: NNL38_14845; succinate dehydrogenase subunit C: frdC (NNL38_14850); succinate dehydrogenase subunit D: frdD (NNL38_14855).

Other genes on the map:
* ccoN (NNL38_07865): (GenBank) cytochrome-c oxidase, cbb3-type subunit I [K00404; EC 7.1.1.9]
* ccoO (NNL38_07860): cytochrome c oxidase cbb3-type subunit II [K00405]
* ccoP (NNL38_07850): cytochrome c oxidase cbb3-type subunit III [K00406]
* petA (NNL38_01710): (GenBank) ubiquinol-cytochrome c reductase iron-sulfur subunit [K00411; EC 7.1.1.8]
* cydX (NNL38_04870): (GenBank) cytochrome bd-I oxidase subunit CydX [K00424; EC 7.1.1.7]
* cydA (NNL38_04860): (GenBank) cytochrome ubiquinol oxidase subunit I [K00425; EC 7.1.1.7]
* NNL38_09465: cytochrome ubiquinol oxidase subunit I [K00425; EC 7.1.1.7]
* NNL38_19380: cytochrome ubiquinol oxidase subunit I [K00425; EC 7.1.1.7]
* cydB (NNL38_04865): (GenBank) cytochrome d ubiquinol oxidase subunit II [K00426; EC 7.1.1.7]
* cydB (NNL38_09460): (GenBank) cytochrome d ubiquinol oxidase subunit II [K00426; EC 7.1.1.7]
* cydB (NNL38_19385): (GenBank) cytochrome d ubiquinol oxidase subunit II [K00426; EC 7.1.1.7]
* ppk1 (NNL38_12670): (GenBank) polyphosphate kinase 1 [K00937; EC 2.7.4.1]
* ppa (NNL38_14245): (GenBank) inorganic diphosphatase [K01507; EC 3.6.1.1]
* atpB (NNL38_15970): F-type H+-transporting ATPase subunit a [K02108]
* atpF (NNL38_15960): F-type H+-transporting ATPase subunit b [K02109]
* atpE (NNL38_15965): F-type H+-transporting ATPase subunit c [K02110]
* atpA (NNL38_15950): (GenBank) F0F1 ATP synthase subunit alpha [K02111; EC 7.1.2.2, 7.2.2.1]
* atpD (NNL38_15940): (GenBank) F0F1 ATP synthase subunit beta [K02112; EC 7.1.2.2, 7.2.2.1]
* atpH (NNL38_15955): F-type H+-transporting ATPase subunit delta [K02113]
* atpG (NNL38_15945): F-type H+-transporting ATPase subunit gamma [K02115]
* cyoE (NNL38_00575): (GenBank) heme o synthase [K02257; EC 2.5.1.141]
* cyoE (NNL38_17835): (GenBank) heme o synthase [K02257; EC 2.5.1.141]
* NNL38_00545: cytochrome c oxidase assembly protein [K02258]
* NNL38_00570: COX15\/CtaA family protein [K02259; EC 1.17.99.9]
* ctaD (NNL38_00540): (GenBank) cytochrome c oxidase subunit I [K02274; EC 7.1.1.9]
* ctaD (NNL38_19210): (GenBank) cytochrome c oxidase subunit I [K02274; EC 7.1.1.9]
* coxB (NNL38_00535): (GenBank) cytochrome c oxidase subunit II [K02275; EC 7.1.1.9]
* NNL38_19205: cytochrome c oxidase subunit II [K02275; EC 7.1.1.9]
* NNL38_00550: cytochrome c oxidase subunit 3 [K02276; EC 7.1.1.9]
* NNL38_19215: cytochrome c oxidase subunit 3 [K02276; EC 7.1.1.9]
* NNL38_19220: heme-copper oxidase subunit III family protein [K02276; EC 7.1.1.9]
* NNL38_19225: cytochrome c oxidase subunit IV [K02277; EC 7.1.1.9]
* cyoA (NNL38_17855): (GenBank) ubiquinol oxidase subunit II [K02297; EC 7.1.1.3]
* cyoB (NNL38_17850): (GenBank) cytochrome o ubiquinol oxidase subunit I [K02298; EC 7.1.1.3]
* cyoC (NNL38_17845): cytochrome o ubiquinol oxidase subunit III [K02299]
* cyoD (NNL38_17840): cytochrome o ubiquinol oxidase subunit IV [K02300]
* NNL38_05600: NAD(P)\/FAD-dependent oxidoreductase [K03885; EC 1.6.5.9]
* ppk2 (NNL38_12640): (GenBank) polyphosphate kinase 2 [K22468; EC 2.7.4.34]

Modules complete in this genome:
* Fumarate reductase, prokaryotes (M00150)
* Cytochrome c oxidase, cbb3-type (M00156)
* Cytochrome bd ubiquinol oxidase (M00153)
* Succinate dehydrogenase, prokaryotes (M00149)
* Cytochrome bc1 complex respiratory unit (M00151)
* Cytochrome c oxidase, prokaryotes (M00155)
* Cytochrome o ubiquinol oxidase (M00417)
* F-type ATPase, prokaryotes and chloroplasts (M00157)
